One subsystem of EMBL GEMs Oligella ureolytica DSM 18253, a genome-scale metabolic model of Oligella ureolytica DSM 18253: 46 reactions and 20 genes.
The model file names no subsystems; reactions are grouped by the subsystem or pathway that their identifiers have in BiGG, VMH, KEGG or MetaCyc, so a group may be only a fragment of its pathway.

1. Acyl-CoA dehydrogenase (butanoyl-CoA), EC 1.3.99.3
   Butanoyl-CoA + Flavin adenine dinucleotide oxidized ⇌ Crotonoyl-CoA + Flavin adenine dinucleotide reduced  (cytosol)
   Genes: WP_018574344.1 or WP_018574588.1

2. 3-hydroxyacyl-CoA dehydratase (3-hydroxybutanoyl-CoA), EC 4.2.1.55
   (S)-3-Hydroxybutanoyl-CoA ⇌ Crotonoyl-CoA + H2O  (cytosol)
   Genes: WP_018573235.1 or WP_018575453.1

3. Acyl-CoA dehydrogenase (hexanoyl-CoA), EC 1.3.99.3
   Flavin adenine dinucleotide oxidized + Hexanoyl-CoA (n-C6:0CoA) ⇌ Flavin adenine dinucleotide reduced + Trans-Hex-2-enoyl-CoA  (cytosol)
   Genes: WP_018574344.1 or WP_018574588.1

4. 3-hydroxyacyl-CoA dehydratase (3-hydroxyhexanoyl-CoA), EC 4.2.1.74
   (S)-3-Hydroxyhexanoyl-CoA ⇌ H2O + Trans-Hex-2-enoyl-CoA  (cytosol)
   Genes: WP_018573235.1 or WP_018575453.1

5. Acyl-CoA dehydrogenase (octanoyl-CoA), EC 1.3.99.3
   Flavin adenine dinucleotide oxidized + Octanoyl-CoA (n-C8:0CoA) ⇌ Flavin adenine dinucleotide reduced + Trans-Oct-2-enoyl-CoA  (cytosol)
   Genes: WP_018574588.1

6. 3-hydroxyacyl-CoA dehydratase (3-hydroxyoctanoyl-CoA), EC 4.2.1.74
   (S)-3-Hydroxyoctanoyl-CoA ⇌ H2O + Trans-Oct-2-enoyl-CoA  (cytosol)
   Genes: WP_018573235.1 or WP_018575453.1

7. Acyl-CoA dehydrogenase (dodecanoyl-CoA), EC 1.3.99.3
   Dodecanoyl-CoA (n-C12:0CoA) + Flavin adenine dinucleotide oxidized → Trans-Dodec-2-enoyl-CoA + Flavin adenine dinucleotide reduced  (cytosol)
   Genes: WP_018574588.1

8. 3-hydroxyacyl-CoA dehydratase (3-hydroxydodecanoyl-CoA), EC 4.2.1.74
   (S)-3-Hydroxydodecanoyl-CoA ⇌ Trans-Dodec-2-enoyl-CoA + H2O  (cytosol)
   Genes: WP_018573235.1 or WP_018575453.1

9. Acyl-CoA dehydrogenase (tetradecanoyl-CoA), EC 1.3.99.3
   Flavin adenine dinucleotide oxidized + Tetradecanoyl-CoA (n-C14:0CoA) ⇌ Flavin adenine dinucleotide reduced + Trans-Tetradec-2-enoyl-CoA  (cytosol)
   Genes: WP_018574588.1

10. 3-cis-2-trans-enoyl-CoA isomerase, EC 5.3.3.8
   Tetradecenoyl-CoA (n-C14:1CoA) ⇌ Trans-Tetradec-2-enoyl-CoA  (cytosol)
   Genes: WP_083907459.1

11. 3-hydroxyacyl-CoA dehydratase (3-hydroxytetradecanoyl-CoA), EC 4.2.1.74
   (S)-3-Hydroxytetradecanoyl-CoA ⇌ H2O + Trans-Tetradec-2-enoyl-CoA  (cytosol)
   Genes: WP_018573235.1 or WP_018575453.1

12. Acyl-CoA dehydrogenase (octadecanoyl-CoA)
   Flavin adenine dinucleotide oxidized + Stearoyl-CoA (n-C18:0CoA) ⇌ Flavin adenine dinucleotide reduced + Trans-Octadec-2-enoyl-CoA  (cytosol)
   Genes: WP_018574588.1

13. 3-cis-2-trans-enoyl-CoA isomerase, EC 5.3.3.8
   Octadecenoyl-CoA (n-C18:1CoA) ⇌ Trans-Octadec-2-enoyl-CoA  (cytosol)
   Genes: WP_083907459.1

14. 3-hydroxyacyl-CoA dehydratase (3-hydroxyoctadecanoyl-CoA), EC 4.2.1.134
   (S)-3-Hydroxyoctadecanoyl-CoA ⇌ H2O + Trans-Octadec-2-enoyl-CoA  (cytosol)

15. 3-cis-2-trans-enoyl-CoA isomerase, EC 5.3.3.8
   Hexadecenoyl-CoA (n-C16:1CoA) ⇌ Trans-Hexadec-2-enoyl-CoA  (cytosol)
   Genes: WP_083907459.1

16. Acyl-CoA dehydrogenase (hexadecanoyl-CoA), EC 1.3.99.3
   Flavin adenine dinucleotide oxidized + Palmitoyl-CoA (n-C16:0CoA) ⇌ Flavin adenine dinucleotide reduced + Trans-Hexadec-2-enoyl-CoA  (cytosol)
   Genes: WP_018574588.1

17. 3-hydroxyacyl-CoA dehydratase (3-hydroxyhexadecanoyl-CoA), EC 4.2.1.74
   (S)-3-Hydroxyhexadecanoyl-CoA ⇌ H2O + Trans-Hexadec-2-enoyl-CoA  (cytosol)
   Genes: WP_018573235.1 or WP_018575453.1

18. 3-hydroxyacyl-CoA dehydratase (3-hydroxydecanoyl-CoA), EC 4.2.1.74
   (S)-3-Hydroxydecanoyl-CoA ⇌ Trans-Dec-2-enoyl-CoA + H2O  (cytosol)
   Genes: WP_018573235.1 or WP_018575453.1

19. Acyl-CoA dehydrogenase (decanoyl-CoA), EC 1.3.99.3
   Decanoyl-CoA (n-C10:0CoA) + Flavin adenine dinucleotide oxidized ⇌ Trans-Dec-2-enoyl-CoA + Flavin adenine dinucleotide reduced  (cytosol)
   Genes: WP_018574588.1

20. 3-hydroxyacyl-CoA dehydrogenase (acetoacetyl-CoA), EC 1.1.1.35
   (S)-3-Hydroxybutanoyl-CoA + Nicotinamide adenine dinucleotide → Acetoacetyl-CoA + H+ + Nicotinamide adenine dinucleotide - reduced  (cytosol)
   Genes: WP_018573483.1 or WP_018575453.1 or WP_083907459.1

21. Acetyl-CoA C-acetyltransferase, EC 2.3.1.9
   2 Acetyl-CoA ⇌ Acetoacetyl-CoA + Coenzyme A  (cytosol)
   Genes: WP_018574291.1 or WP_018575681.1

22. 3-ketoacyl-CoA thiolase, EC 2.3.1.9
   Acetoacetyl-CoA + Coenzyme A → 2 Acetyl-CoA  (cytosol)
   Genes: WP_018573785.1

23. Acetyl-CoA C-acyltransferase (butanoyl-CoA) (r), EC 2.3.1.9
   Acetyl-CoA + Butanoyl-CoA ⇌ 3-Oxohexanoyl-CoA + Coenzyme A  (cytosol)
   Genes: WP_018575681.1

24. Acetyl-CoA C-acyltransferase (hexanoyl-CoA) (r), EC 2.3.1.9
   Acetyl-CoA + Hexanoyl-CoA (n-C6:0CoA) ⇌ 3-Oxooctanoyl-CoA + Coenzyme A  (cytosol)
   Genes: WP_018575681.1

25. Acetyl-CoA C-acyltransferase (octanoyl-CoA) (r), EC 2.3.1.9
   Acetyl-CoA + Octanoyl-CoA (n-C8:0CoA) ⇌ 3-Oxodecanoyl-CoA + Coenzyme A  (cytosol)
   Genes: WP_018575681.1

26. Acetyl-CoA C-acyltransferase (dodecanoyl-CoA) (r), EC 2.3.1.9
   Acetyl-CoA + Dodecanoyl-CoA (n-C12:0CoA) ⇌ 3-Oxotetradecanoyl-CoA + Coenzyme A  (cytosol)
   Genes: WP_018575681.1

27. Acetyl-CoA C-acyltransferase (tetradecanoyl-CoA) (r), EC 2.3.1.9
   Acetyl-CoA + Tetradecanoyl-CoA (n-C14:0CoA) ⇌ 3-Oxohexadecanoyl-CoA + Coenzyme A  (cytosol)
   Genes: WP_018575681.1

28. Acetyl-CoA acyltransferase (hexadecanoyl-CoA), (r)
   3-Oxooctadecanoyl-CoA + Coenzyme A ⇌ Acetyl-CoA + Palmitoyl-CoA (n-C16:0CoA)  (cytosol)
   Genes: WP_018575681.1

29. Acetyl-CoA carboxylase, EC 6.4.1.2
   Acetyl-CoA + ATP + Bicarbonate → ADP + H+ + Malonyl-CoA + Phosphate  (cytosol)
   Genes: WP_018573884.1 and WP_018573885.1 and WP_018574678.1 and WP_026253523.1

30. Malonyl-CoA-ACP transacylase, EC 2.3.1.86
   Acyl carrier protein + Malonyl-CoA ⇌ Coenzyme A + Malonyl-[acyl-carrier protein]  (cytosol)
   Genes: WP_018573935.1 or (WP_018573935.1 and WP_018573937.1)

31. Fatty acid biosynthesis (n-C12:0)
   Acetoacetyl-ACP + 14 H+ + 4 Malonyl-[acyl-carrier protein] + 10 Nicotinamide adenine dinucleotide phosphate - reduced → 4 Acyl carrier protein + 4 CO2 + Dodecanoyl-ACP (n-C12:0ACP) + 5 H2O + 10 Nicotinamide adenine dinucleotide phosphate  (cytosol)
   Genes: WP_018573594.1 and WP_018573936.1 and WP_026253584.1 and WP_026253692.1

32. Acetyl-CoA ACP transacylase, EC 2.3.1.86
   Acyl carrier protein + Acetyl-CoA ⇌ Acetyl-ACP + Coenzyme A  (cytosol)
   Genes: WP_018573934.1 or WP_026253584.1 or (WP_018573934.1 and WP_018573937.1)

33. Beta-ketoacyl-ACP synthase, EC 2.3.1.86
   Acetyl-ACP + H+ + Malonyl-[acyl-carrier protein] → Acyl carrier protein + Acetoacetyl-ACP + CO2  (cytosol)
   Genes: WP_018573934.1 or WP_026253584.1

34. Fatty acid biosynthesis (n-C14:0)
   Acetoacetyl-ACP + 17 H+ + 5 Malonyl-[acyl-carrier protein] + 12 Nicotinamide adenine dinucleotide phosphate - reduced → 5 Acyl carrier protein + 5 CO2 + 6 H2O + Myristoyl-ACP (n-C14:0ACP) + 12 Nicotinamide adenine dinucleotide phosphate  (cytosol)
   Genes: WP_018573594.1 and WP_018573936.1 and WP_026253584.1 and WP_026253692.1

35. Fatty acid biosynthesis (n-C16:0)
   Acetoacetyl-ACP + 20 H+ + 6 Malonyl-[acyl-carrier protein] + 14 Nicotinamide adenine dinucleotide phosphate - reduced → 6 Acyl carrier protein + 6 CO2 + 7 H2O + 14 Nicotinamide adenine dinucleotide phosphate + Palmitoyl-ACP (n-C16:0ACP)  (cytosol)
   Genes: WP_018573594.1 and WP_018573936.1 and WP_026253584.1 and WP_026253692.1

36. 3-hydroxy-myristoyl-ACP synthesis
   Dodecanoyl-ACP (n-C12:0ACP) + 2 H+ + Malonyl-[acyl-carrier protein] + Nicotinamide adenine dinucleotide phosphate - reduced → (R)-3-Hydroxytetradecanoyl-[acyl-carrier protein] + Acyl carrier protein + CO2 + Nicotinamide adenine dinucleotide phosphate  (cytosol)
   Genes: WP_018573936.1 and WP_026253584.1

37. Beta-ketoacyl-ACP synthase (2), EC 2.3.1.180
   Acetyl-CoA + H+ + Malonyl-[acyl-carrier protein] → Acetoacetyl-ACP + CO2 + Coenzyme A  (cytosol)
   Genes: WP_018573934.1 or WP_026253584.1

38. Malonyl-ACP decarboxylase, EC 4.1.1.87
   H+ + Malonyl-[acyl-carrier protein] → Acetyl-ACP + CO2  (cytosol)
   Genes: WP_018573934.1 or WP_026253584.1

39. 3-hydroxyacyl-CoA dehydrogenase (3-oxohexanoyl-CoA), EC 1.1.1.35
   (S)-3-Hydroxyhexanoyl-CoA + Nicotinamide adenine dinucleotide → 3-Oxohexanoyl-CoA + H+ + Nicotinamide adenine dinucleotide - reduced  (cytosol)
   Genes: WP_018573483.1 or WP_018575453.1 or WP_083907459.1

40. 3-hydroxyacyl-CoA dehydrogenase (3-oxooctanoyl-CoA), EC 1.1.1.35
   (S)-3-Hydroxyoctanoyl-CoA + Nicotinamide adenine dinucleotide → 3-Oxooctanoyl-CoA + H+ + Nicotinamide adenine dinucleotide - reduced  (cytosol)
   Genes: WP_018573483.1 or WP_018575453.1 or WP_083907459.1

41. 3-hydroxyacyl-CoA dehydrogenase (3-oxodecanoyl-CoA), EC 1.1.1.35
   (S)-3-Hydroxydecanoyl-CoA + Nicotinamide adenine dinucleotide → 3-Oxodecanoyl-CoA + H+ + Nicotinamide adenine dinucleotide - reduced  (cytosol)
   Genes: WP_018573483.1 or WP_018575453.1 or WP_083907459.1

42. 3-hydroxyacyl-CoA dehydrogenase (3-oxododecanoyl-CoA), EC 1.1.1.35
   (S)-3-Hydroxydodecanoyl-CoA + Nicotinamide adenine dinucleotide → 3-Oxododecanoyl-CoA + H+ + Nicotinamide adenine dinucleotide - reduced  (cytosol)
   Genes: WP_018573483.1 or WP_018575453.1 or WP_083907459.1

43. Acetyl-CoA C-acyltransferase (decanoyl-CoA) (r), EC 2.3.1.9
   3-Oxododecanoyl-CoA + Coenzyme A → Acetyl-CoA + Decanoyl-CoA (n-C10:0CoA)  (cytosol)
   Genes: WP_018575681.1

44. 3-hydroxyacyl-CoA dehydrogenase (3-oxotetradecanoyl-CoA), EC 1.1.1.35
   (S)-3-Hydroxytetradecanoyl-CoA + Nicotinamide adenine dinucleotide → 3-Oxotetradecanoyl-CoA + H+ + Nicotinamide adenine dinucleotide - reduced  (cytosol)
   Genes: WP_018573483.1 or WP_018575453.1 or WP_083907459.1

45. 3-hydroxyacyl-CoA dehydrogenase (3-oxohexadecanoyl-CoA), EC 1.1.1.35
   (S)-3-Hydroxyhexadecanoyl-CoA + Nicotinamide adenine dinucleotide → 3-Oxohexadecanoyl-CoA + H+ + Nicotinamide adenine dinucleotide - reduced  (cytosol)
   Genes: WP_018573483.1 or WP_018575453.1 or WP_083907459.1

46. 3-hydroxyacyl-CoA dehydrogenase (3-oxooctadecanoyl-CoA), EC 1.1.1.35
   (S)-3-Hydroxyoctadecanoyl-CoA + Nicotinamide adenine dinucleotide → 3-Oxooctadecanoyl-CoA + H+ + Nicotinamide adenine dinucleotide - reduced  (cytosol)
   Genes: WP_083907459.1

Subsystem: Membrane Lipid Metabolism